# RNA processing > RNA surveillance > mRNA deadenylation-dependent decay > mRNA helicase (DHH1/DDX6)

Organism: Helianthus annuus
Source: MapMan bin assignment (PLAZA 5.0)

Genes assigned to this bin (3):
- HanXRQChr02g0048871
- HanXRQChr04g0121511
- HanXRQChr06g0165761

Identifier: 16.4.2.6
Parent bin: RNA processing > RNA surveillance > mRNA deadenylation-dependent decay
